# Steroid degradation - Ilumatobacter coccineus
KEGG pathway aym00984
Organism: Ilumatobacter coccineus (Prokaryotes > Bacteria > Actinomycetota > Ilumatobacter)
Genes are placed on KEGG's reference pathway by orthology. The organism may not use every step.
Only part of this genome's gene assignments is listed here.
Class: Metabolism > Xenobiotics biodegradation and metabolism

Reactions:
- (2E)-7-Carboxy-4-methyl-5-oxohept-2-enoyl-CoA => 7-Carboxy-3-hydroxy-4-methyl-5-oxoheptanoyl-CoA. (2E)-7-Carboxy-4-methyl-5-oxohept-2-enoyl-CoA + H2O <=> 7-Carboxy-3-hydroxy-4-methyl-5-oxoheptanoyl-CoA (R13485, EC 4.2.1.-). Catalysed by enoyl-CoA hydratase: YM304_36910.
- Delta4-Dafachronic acid => (25S)-3-Oxocholest-4-en-26-oyl-CoA. ATP + Delta4-Dafachronic acid + CoA <=> AMP + Diphosphate + (25S)-3-Oxocholest-4-en-26-oyl-CoA (R10770, EC 6.2.1.42). Catalysed by 3-oxocholest-4-en-26-oate---CoA ligase: YM304_24080.
- (25R)-3-Oxocholest-4-en-26-oate => (25R)-3-Oxocholest-4-en-26-oyl-CoA. (25R)-3-Oxocholest-4-en-26-oate + ATP + CoA <=> (25R)-3-Oxocholest-4-en-26-oyl-CoA + AMP + Diphosphate (R13461, EC 6.2.1.42). Catalysed by 3-oxocholest-4-en-26-oate---CoA ligase: YM304_24080.
- (25R)-3-Oxocholest-4-en-26-oyl-CoA <=> (25S)-3-Oxocholest-4-en-26-oyl-CoA (R13462, EC 5.1.99.4). Catalysed by alpha-methylacyl-CoA racemase: mcr (YM304_23380).
